ADP-L-glycero-beta-D-manno-heptose biosynthesis in Streptoalloteichus hindustanus

Class: Nucleotide-sugar biosynthesis. Proteins placed by automatic annotation (unreviewed entries).

Sub-pathway: ADP-L-glycero-beta-D-manno-heptose from D-glycero-beta-D-manno-heptose 7-phosphate
Step 1 of 4: D-glycero-beta-D-manno-heptose-7-phosphate kinase (EC 2.7.1.167); D-glycero-beta-D-manno-heptose 1-phosphate adenylyltransferase (EC 2.7.7.70). Genes: hldE (SAMN05444320_105263, A4KUC5), hldE (SAMN05444320_103111, A0A1M5AGM0)
  D-glycero-beta-D-manno-heptose 7-phosphate + ATP = D-glycero-beta-D-manno-heptose 1,7-bisphosphate + ADP + H(+) [RHEA:27473]
  D-glycero-beta-D-manno-heptose 1-phosphate + ATP + H(+) = ADP-D-glycero-beta-D-manno-heptose + diphosphate [RHEA:27465]
